EMBL GEMs Mycobacterium mageritense DSM 44476 CIP 104973: Starch and sucrose metabolism
Organism: Mycobacterium mageritense DSM 44476 CIP 104973
3 reactions and 3 genes.
The model file names no subsystems; reactions are grouped by the subsystem or pathway that their identifiers have in BiGG, VMH, KEGG or MetaCyc, so a group may be only a fragment of its pathway.

- H2O + Cellobiose => 2 D-Glucose in the cytosol. Beta-glucosidase (EC 3.2.1.74), encoded by WP_081812735.1.
- H2O + Maltose => 2 D-Glucose in the cytosol. Alpha glucosidase (EC 3.2.1.20), encoded by WP_036442471.1.
- Maltose + Phosphate => D-Glucose + Beta D Glucose 1 phosphate in the cytosol. Maltose phosphorylase (EC 2.4.1.8), encoded by WP_036437368.1.